A KEGG organism pathway
Organism: Streptomyces vinaceus (Prokaryotes > Bacteria > Actinomycetota > Streptomyces)
Genes are placed on KEGG's reference pathway by orthology. The organism may not use every step.

[Reactions]
  Chloroacetaldehyde => Chloroacetic acid. Chloroacetaldehyde + NAD+ + H2O <=> Chloroacetic acid + NADH + H+ (R05286, EC 1.2.1.3). Catalysed by aldehyde dehydrogenase (NAD+): CP980_12950, CP980_15485, CP980_23260, CP980_26225, CP980_27560.
  trans-3-Chloro-2-propene-1-ol => trans-3-Chloroallyl aldehyde. trans-3-Chloro-2-propene-1-ol + NAD+ <=> trans-3-Chloroallyl aldehyde + NADH + H+ (R05233, EC 1.1.1.1). Catalysed by S-(hydroxymethyl)glutathione dehydrogenase / alcohol dehydrogenase: CP980_23395, CP980_26230.
  trans-3-Chloroallyl aldehyde => trans-3-Chloroacrylic acid. trans-3-Chloroallyl aldehyde + H2O <=> trans-3-Chloroacrylic acid + 2 H+ (R05237, EC 1.2.1.3). Catalysed by aldehyde dehydrogenase (NAD+): CP980_12950, CP980_15485, CP980_23260, CP980_26225, CP980_27560.
  cis-3-Chloro-2-propene-1-ol => cis-3-Chloroallyl aldehyde. cis-3-Chloro-2-propene-1-ol + NAD+ <=> cis-3-Chloroallyl aldehyde + NADH + H+ (R05234, EC 1.1.1.1). Catalysed by S-(hydroxymethyl)glutathione dehydrogenase / alcohol dehydrogenase: CP980_23395, CP980_26230.
  cis-3-Chloroallyl aldehyde => cis-3-Chloroacrylic acid. cis-3-Chloroallyl aldehyde + H2O <=> cis-3-Chloroacrylic acid + 2 H+ (R05238, EC 1.2.1.3). Catalysed by aldehyde dehydrogenase (NAD+): CP980_12950, CP980_15485, CP980_23260, CP980_26225, CP980_27560.

Name of this pathway: Chloroalkane and chloroalkene degradation - Streptomyces vinaceus
KEGG pathway svn00625
Class: Metabolism > Xenobiotics biodegradation and metabolism
